Phospholipid metabolism in Streptomyces niveus

Class: Lipid metabolism. Proteins placed by automatic annotation (unreviewed entries).

Member: CDP-diacylglycerol--glycerol-3-phosphate 1-phosphatidyltransferase (EC 2.7.8.5). Genes: BBN63_08105 (A0A1U9QPP0)
  a CDP-1,2-diacyl-sn-glycerol + sn-glycerol 3-phosphate = a 1,2-diacyl-sn-glycero-3-phospho-(1'-sn-glycero-3'-phosphate) + CMP + H(+) [RHEA:12593]
Other members. Genes: BBN63_29805 (A0A1U9R0Y8)
